Organism: Prasinoderma coloniale
Source: MapMan bin assignment (PLAZA 5.0)

Component VPS51/UNH (1):
PRCOL_00004542

Component VPS52/POK (1):
PRCOL_00005416

Component VPS53/HIT1 (1):
PRCOL_00003915

Component VPS54 (1):
PRCOL_00001035

Component Syndetin-like (1):
PRCOL_00006567

MapMan bin: Vesicle trafficking > post-Golgi trafficking > vesicle tethering > GARP/EARP complexes
Identifier: 22.3.4.8
Parent bin: Vesicle trafficking > post-Golgi trafficking > vesicle tethering
Child terms with annotated genes: Vesicle trafficking > post-Golgi trafficking > vesicle tethering > GARP/EARP complexes > component VPS51/UNH (1); Vesicle trafficking > post-Golgi trafficking > vesicle tethering > GARP/EARP complexes > component VPS52/POK (1); Vesicle trafficking > post-Golgi trafficking > vesicle tethering > GARP/EARP complexes > component VPS53/HIT1 (1); Vesicle trafficking > post-Golgi trafficking > vesicle tethering > GARP/EARP complexes > GARP-specific component VPS54 (1); Vesicle trafficking > post-Golgi trafficking > vesicle tethering > GARP/EARP complexes > EARP-specific component Syndetin-like (1)
